Solute transport > carrier-mediated transport > CDF superfamily > CDF family > iron/zinc cation transporter (Fe/Zn-CDF)
Calamus simplicifolius, MapMan bin assignment (PLAZA 5.0)

Identifier: 24.2.9.2.1
Parent bin: Solute transport > carrier-mediated transport > CDF superfamily > CDF family

Genes assigned to this bin (2):
- CALSI_Maker00017034
- CALSI_Maker00042822
